A KEGG organism pathway
Organism: Streptococcus parasuis (Prokaryotes > Bacteria > Bacilli > Streptococcus)
The steps and any description are KEGG's general ones. This genome's genes are matched to them by orthology.

Genes:
- KQ224_08795: undecaprenyl/decaprenyl-phosphate alpha-N-acetylglucosaminyl 1-phosphate transferase [K02851; EC 2.7.8.33, 2.7.8.35]
- cysE (KQ224_05515): serine O-acetyltransferase [K00640; EC 2.3.1.30]

This pathway is Exopolysaccharide biosynthesis - Streptococcus parasuis.
KEGG pathway spab00543
Class: Metabolism > Glycan biosynthesis and metabolism

Extracellular polysaccharides or exopolysaccharides (EPS) are diverse macromolecules synthesized by microorganisms and secreted into the surrounding environment. Major parts of biofilms for bacterial communities are formed by exopolysaccharides, such as colonic acid, alginate, Psl polysaccharide, poly-N-acetyl-glucosamine and vibrio polysaccharide. Other examples of EPSs include amylovoran and stewartan in plant-pathogenic bacteria, as well as industrially used xanthan.
